MapMan bin: External stimuli response > symbiont > common symbiotic signalling pathway (CSSP) > exopolysaccharide receptor kinase (EPR3)
Species: Lotus japonicus
Database: MapMan bin assignment (MapMan store resource 543)
Identifier: 26.10.1.12
Parent bin: External stimuli response > symbiont > common symbiotic signalling pathway (CSSP)

Genes assigned to this bin (2):
- lotjagi2g1v0324000
- lotjagi4g1v0157000
